NAD(+) biosynthesis in Gordonia alkanivorans CGMCC 6845

Class: Cofactor biosynthesis. Proteins placed by automatic annotation (unreviewed entries).

Sub-pathway: iminoaspartate from L-aspartate (oxidase route)
Step 1 of 1: L-aspartate oxidase (EC 1.4.3.16). Genes: V525_02810 (W9DIP2)
  L-aspartate + O2 = iminosuccinate + H2O2 [RHEA:25876]

Sub-pathway: nicotinate D-ribonucleotide from nicotinate
Step 1 of 1: nicotinate phosphoribosyltransferase (EC 6.3.4.21). Genes: V525_02275 (W9DK00)
  5-phospho-alpha-D-ribose 1-diphosphate + nicotinate + ATP + H2O = nicotinate beta-D-ribonucleotide + ADP + phosphate + diphosphate [RHEA:36163]

Sub-pathway: quinolinate from iminoaspartate
Step 1 of 1: quinolinate synthase (EC 2.5.1.72). Genes: nadA (V525_19265, W9DF93)
  iminosuccinate + dihydroxyacetone phosphate = quinolinate + phosphate + 2 H2O + H(+) [RHEA:25888]

Sub-pathway: nicotinate D-ribonucleotide from quinolinate
Step 1 of 1: nicotinate-nucleotide diphosphorylase (carboxylating) (EC 2.4.2.19). Genes: V525_19260 (W9DFL4)
  nicotinate beta-D-ribonucleotide + CO2 + diphosphate = quinolinate + 5-phospho-alpha-D-ribose 1-diphosphate + 2 H(+) [RHEA:12733]

Sub-pathway: deamido-NAD(+) from nicotinate D-ribonucleotide
Step 1 of 1: nicotinate-nucleotide adenylyltransferase (EC 2.7.7.18). Genes: nadD (V525_09005, W9DG90)
  nicotinate beta-D-ribonucleotide + ATP + H(+) = deamido-NAD(+) + diphosphate [RHEA:22860]

Sub-pathway: NAD(+) from deamido-NAD(+) (L-Gln route)
Step 1 of 1: NAD(+) synthase (glutamine-hydrolyzing) (EC 6.3.5.1). Genes: nadE (V525_15500, W9DI48)
  deamido-NAD(+) + L-glutamine + ATP + H2O = L-glutamate + AMP + diphosphate + NAD(+) + H(+) [RHEA:24384]

Sub-pathway: NAD(+) from deamido-NAD(+) (ammonia route)
Step 1 of 1: NAD(+) synthase (EC 6.3.1.5). Genes: nadE (V525_15495, W9DC63)
  deamido-NAD(+) + NH4(+) + ATP = AMP + diphosphate + NAD(+) + H(+) [RHEA:21188]
